# Tp7g03140 targets

Organism: Thellungiella parvula
Source: PlantRegMap
Method: promoter scan with the factor's binding motif, no further support

Genes with the motif in their promoter (156):
Tp2g29380, Tp7g35660, Tp5g29390, Tp7g34360, Tp3g29570, Tp2g08560, Tp6g06240, Tp7g10140, Tp7g07100, Tp6g20270, Tp1g39160, Tp1g33080, Tp6g34120, Tp7g31290, Tp7g22380, Tp4g14140, Tp1g00680, Tp3g20760, Tp1g07100, Tp6g40020, Tp3g21850, Tp1g30140, Tp7g34350, Tp1g24970, Tp4g13750,
Tp6g30860, Tp5g14540, Tp2g16110, Tp1g24650, Tp6g14630, Tp5g35690, Tp3g15840, Tp5g22650, Tp5g33110, Tp6g15450, Tp2g00660, Tp7g09010, Tp2g22510, Tp3g04410, Tp1g36180, Tp6g32550, Tp5g15610, Tp1g07070, Tp6g20500, Tp3g05220, Tp4g30030, Tp5g01840, Tp6g37490, Tp4g16530, Tp2g08400,
Tp2g05870, Tp7g21130, Tp4g21230, Tp6g01470, Tp6g33110, Tp2g26730, Tp4g27040, Tp2g06520, Tp3g18330, Tp3g20580, Tp5g10550, Tp4g21910, Tp5g28830, Tp1g41240, Tp5g26970, Tp3g19700, Tp7g24870, Tp1g04370, Tp7g27670, Tp6g34430, Tp4g00520, Tp7g27280, Tp3g18560, Tp6g25880, Tp5g02920,
Tp2g24070, Tp3g24210, Tp6g35900, Tp6g21320, Tp2g12640, Tp4g15380, Tp6g16390, Tp5g28100, Tp4g29890, Tp6g29510, Tp5g11210, Tp2g21620, Tp1g24780, Tp5g13330, Tp2g11830, Tp4g21260, Tp2g20850, Tp6g10710, Tp2g05490, Tp4g07340, Tp5g35070, Tp2g30140, Tp6g23320, Tp5g01730, Tp7g14760,
Tp3g09720, Tp1g10490, Tp3g03220, Tp2g29340, Tp6g37210, Tp1g02760, Tp4g20510, Tp6g30260, Tp7g27270, Tp1g36890, Tp7g32830, Tp2g24600, Tp3g14260, Tp1g39150, Tp7g34040, Tp1g25180, Tp6g16670, Tp4g14130, Tp4g22650, Tp6g38330, Tp6g04620, Tp5g06080, Tp5g26750, Tp3g04350, Tp6g11640,
Tp4g01540, Tp6g33040, Tp4g00510, Tp5g15180, Tp6g37280, Tp3g11660, Tp1g10480, Tp3g09540, Tp3g23440, Tp5g13930, Tp7g32500, Tp6g10380, Tp3g05420, Tp2g29970, Tp2g23390, Tp6g15460, Tp5g03450, Tp3g23430, Tp2g26670, Tp2g10580, Tp3g11390, Tp2g07560, Tp5g24170, Tp2g25400, Tp5g00200,
Tp4g03100, Tp2g14490, Tp4g19940, Tp1g19800, Tp6g33100, Tp7g11590
